GDP-L-fucose biosynthesis via de novo pathway in Paralteromonas sediminis

Class: Nucleotide-sugar biosynthesis. Proteins placed by automatic annotation (unreviewed entries).

Sub-pathway: GDP-L-fucose from GDP-alpha-D-mannose
Step 2 of 2: GDP-L-fucose synthase (EC 1.1.1.271). Genes: fcl (DRW07_03670, A0A3N5ZB92)
  GDP-beta-L-fucose + NADP(+) = GDP-4-dehydro-alpha-D-rhamnose + NADPH + H(+) [RHEA:18885]
